L-glutamate biosynthesis via GLT pathway in Botrytis cinerea B05.10

Class: Amino-acid biosynthesis. Proteins placed by automatic annotation (unreviewed entries).

Sub-pathway: L-glutamate from 2-oxoglutarate and L-glutamine (NAD(+) route)
Step 1 of 1: glutamate synthase (NADH) (EC 1.4.1.14). Genes: Bcglt1 (BCIN_15g02460, A0A384K577)
  2 L-glutamate + NAD(+) = L-glutamine + 2-oxoglutarate + NADH + H(+) [RHEA:13753]
